A KEGG organism pathway
Organism: Nitrobacter hamburgensis (Prokaryotes > Bacteria > Alphaproteobacteria > Nitrobacter)
Projected from a reference pathway through KEGG orthologs, so not all of it need apply to this organism.

[Reactions]
Geranylgeranyl diphosphate => Prephytoene diphosphate. 2 Geranylgeranyl diphosphate <=> Diphosphate + Prephytoene diphosphate (R02065, EC 2.5.1.32). Catalysed by 15-cis-phytoene synthase: Nham_1802.
Prephytoene diphosphate => 15-cis-Phytoene. Prephytoene diphosphate <=> Diphosphate + 15-cis-Phytoene (R04218, EC 2.5.1.32). Catalysed by 15-cis-phytoene synthase: Nham_1802.
Prephytoene diphosphate => 15-cis-Phytoene. Prephytoene diphosphate <=> all-trans-Phytoene + Diphosphate (R07270, EC 2.5.1.32). Catalysed by 15-cis-phytoene synthase: Nham_1802.

Name of this pathway: Carotenoid biosynthesis - Nitrobacter hamburgensis
KEGG pathway nha00906
Class: Metabolism > Metabolism of terpenoids and polyketides
